Organism: Adlercreutzia caecimuris B7. Proteins placed by automatic annotation (unreviewed entries).

Other members. Genes: efp (C811_00079, R9L519)

Pathway: polypeptide chain elongation (protein biosynthesis) in Adlercreutzia caecimuris B7.
